# Vitamin digestion and absorption - Hemicordylus capensis (graceful crag lizard)
KEGG pathway hcg04977
Organism: Hemicordylus capensis (graceful crag lizard) (Eukaryotes > Animals > Reptiles > Squamata)
Derived from the reference map by orthology, which does not show that the pathway is active here.
Class: Organismal Systems > Digestive system

Vitamins are a diverse and chemically unrelated group of organic substances that share a common feature of being essential for normal health and well-being. They catalyze numerous biochemical reactions. Because humans and other mammals cannot synthesize these compounds (except for some synthesis of niacin), they must obtain them from exogenous sources via intestinal absorption. Vitamins are classified based on their solubility in water or fat. Most of the water-soluble vitamins are transported across the small intestinal membrane by carrier-mediated mechanisms, but vitamin B12, cobalamin, is transported by a receptor-mediated mechanism. Intestinal absorption of fat-soluble vitamins requires all of the processes needed for fat absorption. After digestion, these vitamins and the products of pancreatic hydrolysis of triglycerides (TG) are emulsified by bile salts to form mixed micelles which are taken up by intestinal enterocytes and incorporated into chylomicrons (CM). CM are then secreted into the lymphatic system, and finally moves into the plasma.

## Interactions and regulation (reference wiring, genes placed by orthology)
* CUBN binds AMN.
* Cyanocobalamin/Methylcobalamin/Cobamide coenzyme binds the complex of CBLIF + CUBN.
* CBLIF binds Cyanocobalamin/Methylcobalamin/Cobamide coenzyme.
* CBLIF dissociates from Cyanocobalamin/Methylcobalamin/Cobamide coenzyme.
* Cyanocobalamin/Methylcobalamin/Cobamide coenzyme binds MMACHC.
* TCN2 binds Cyanocobalamin/Methylcobalamin/Cobamide coenzyme.
* Retinol binds 128350291 [RBP2].

## Genes
* LRAT (128325839): lecithin retinol acyltransferase isoform X1 [K00678; EC 2.3.1.135]
* BTD (128331692): biotinidase [K01435; EC 3.5.1.12]
* 128336819: multidrug resistance-associated protein 1-like [K05665; EC 7.6.2.3]
* ABCD4 (128328334): lysosomal cobalamin transporter ABCD4 isoform X1 [K05678; EC 7.6.2.8]
* APOA1 (128333899): apolipoprotein A-I [K08757]
* SCARB1 (128338246): scavenger receptor class B member 1 isoform X1 [K13885]
* 128350748: pancreatic triacylglycerol lipase-like isoform X1 [K14073; EC 3.1.1.3]
* SLC5A6 (128325323): solute carrier family 5 (sodium-dependent multivitamin transporter), member 6 [K14386]
* APOB (128340254): apolipoprotein B-100 [K14462]
* 128352500: putative N-acetylated-alpha-linked acidic dipeptidase isoform X1 [K14592; EC 3.4.17.21]
* SLC19A1 (128333652): solute carrier family 19 (folate transporter), member 1 [K14609]
* SLC19A3 (128348997): solute carrier family 19 (thiamine transporter), member 2/3 [K14610]
* SLC19A2 (128351412): solute carrier family 19 (thiamine transporter), member 2/3 [K14610]
* 128326664: solute carrier family 23 (nucleobase transporter), member 1 [K14611]
* SLC23A1 (128340835): solute carrier family 23 (nucleobase transporter), member 1 [K14611]
* SLC46A1 (128336167): MFS transporter, PCFT/HCP family, solute carrier family 46 (folate transporter), member 1 [K14613]
* CBLIF (128325320): gastric intrinsic factor [K14615]
* CUBN (128331361): cubilin [K14616]
* LMBRD1 (128340907): LMBR1 domain-containing protein 1 [K14617]
* MMACHC (128323704): cyanocobalamin reductase / alkylcobalamin dealkylase isoform X1 [K14618; EC 1.16.1.6, 2.5.1.151]
* TCN2 (128337943): transcobalamin-2 [K14619]
* 128323261: riboflavin transporter 2 [K14620]
* SLC52A3 (128324650): riboflavin transporter 2 [K14620]
* PLB1 (128349645): phospholipase B1, membrane-associated isoform X1 [K14621; EC 3.1.1.4, 3.1.1.5]
* 128350291: retinol binding protein 2 [K14622]
* AMN (128339528): protein amnionless isoform X1 [K18259]
